Malonyl-CoA biosynthesis in Pseudonocardia benzenivorans CB1190

Class: Lipid metabolism. Proteins placed by automatic annotation (unreviewed entries).

Other members. Genes: Psed_4005 (F4CRG3)
